MapMan bin: External stimuli response > symbiont > common symbiotic signalling pathway (CSSP)
Species: Marchantia polymorpha
Database: MapMan bin assignment (MapMan store resource 538)
Identifier: 26.10.1
Parent bin: External stimuli response > symbiont
Child terms with annotated genes: External stimuli response > symbiont > common symbiotic signalling pathway (CSSP) > symbiosis factor (VAPYRIN) (2); External stimuli response > symbiont > common symbiotic signalling pathway (CSSP) > infection-specific kinase (RINRK) (2); External stimuli response > symbiont > common symbiotic signalling pathway (CSSP) > calcium cation channel (DMI1/Pollux/Castor) (1); External stimuli response > symbiont > common symbiotic signalling pathway (CSSP) > NSP1-NSP2 nodulation initiation complex (1); External stimuli response > symbiont > common symbiotic signalling pathway (CSSP) > transcription factor (ERN1) (1); External stimuli response > symbiont > common symbiotic signalling pathway (CSSP) > ubiquitin E3 ligase (CERBERUS/LIN) (2)

External stimuli response > symbiont > common symbiotic signalling pathway (CSSP) > symbiosis factor (VAPYRIN) (2):
mapoly0012s0013 mapoly0060s0009

External stimuli response > symbiont > common symbiotic signalling pathway (CSSP) > infection-specific kinase (RINRK) (2):
- mapoly0003s0259
- mapoly0041s0082

External stimuli response > symbiont > common symbiotic signalling pathway (CSSP) > calcium cation channel (DMI1/Pollux/Castor) (1):
- mapoly0173s0003

External stimuli response > symbiont > common symbiotic signalling pathway (CSSP) > NSP1-NSP2 nodulation initiation complex (1):
mapoly0194s0011

External stimuli response > symbiont > common symbiotic signalling pathway (CSSP) > transcription factor (ERN1) (1):
mapoly0038s0075

External stimuli response > symbiont > common symbiotic signalling pathway (CSSP) > ubiquitin E3 ligase (CERBERUS/LIN) (2):
mapoly0085s0070 mapoly0094s0019
